AGORA2 Enterobacter cloacae ERR2221194, a genome-scale metabolic model of Enterobacter cloacae ERR2221194: subsystems with one or two reactions

1. 3-Hydroxypropionyl-CoA hydro-lyase
   3-hydroxypropanoyl-CoA(4-) <=> H2O + acryloyl-CoA(4-)  (cytosol)
   Genes: ERR2221194.contigs.RAST.CDS.175 or ERR2221194.contigs.RAST.CDS.3629
Subsystem: Carbon fixation pathways in prokaryotes

1. Acylamide aminohydrolase, EC 3.5.1.4
   Benzamide + H2O => benzoate + Ammonium  (cytosol)
   Genes: ERR2221194.contigs.RAST.CDS.2046 or ERR2221194.contigs.RAST.CDS.2741
Subsystem: Aminobenzoate degradation

1. Benzamide diffusion extracellular to periplasm
   Benzamide [extracellular space] <=> Benzamide [periplasm]
Subsystem: Transport, extracellular

1. isochorismatase, EC 3.3.2.1
   H2O + Isochorismate => 2,3-Dihydro-2,3-dihydroxybenzoate + Pyruvate  (cytosol)
   Genes: ERR2221194.contigs.RAST.CDS.2693
2. 2,3-dihydro-2,3-dihydroxybenzoate dehydrogenase, EC 1.3.1.28
   2,3-Dihydro-2,3-dihydroxybenzoate + NAD+ <=> 2,3-Dihydroxybenzoate + H+ + NADH  (cytosol)
   Genes: ERR2221194.contigs.RAST.CDS.2694
Subsystem: Biosynthesis of siderophore group nonribosomal peptides

1. Glucose-1-Phosphate Thymidylyltransferase, EC 2.7.7.24
   dTTP + D-Glucose 1-phosphate + H+ => dTDP-glucose(2-) + Diphosphate  (cytosol)
   Genes: ERR2221194.contigs.RAST.CDS.2147
2. DTDPglucose 4, 6-Dehydratase, EC 4.2.1.46
   dTDP-glucose(2-) => dTDP-4-dehydro-6-deoxy-alpha-D-glucose(2-) + H2O  (cytosol)
   Genes: ERR2221194.contigs.RAST.CDS.2146 or ERR2221194.contigs.RAST.CDS.2152
Subsystem: Nucleotide sugar metabolism

1. glutamyl-tRNA reductase, EC 1.2.1.70
   L-Glutamyl-tRNA(Glu) + H+ + NADPH => L-Glutamate 1-semialdehyde + NADP+ + tRNA (Glu)  (cytosol)
   Genes: ERR2221194.contigs.RAST.CDS.1887
2. Glutamyl-tRNA synthetase, EC 6.1.1.17
   ATP + L-glutamate + tRNA (Glu) => AMP + L-Glutamyl-tRNA(Glu) + Diphosphate  (cytosol)
   Genes: ERR2221194.contigs.RAST.CDS.3651
Subsystem: tRNA Charging

1. Carboxylic Acid Dissociation, EC 4.2.1.1
   CO2 + H2O <=> H+ + Bicarbonate  (cytosol)
   Genes: ERR2221194.contigs.RAST.CDS.1336 or ERR2221194.contigs.RAST.CDS.2674 or ERR2221194.contigs.RAST.CDS.217
Subsystem: Miscellaneous

1. H+/K+ Gastric/Non-Gastric P-ATPase And ABC ATPase, periplasmatic, EC 3.6.3.10, 3.6.3.12
   ATP [cytosol] + H2O [cytosol] + potassium [periplasm] => ADP [cytosol] + H+ [periplasm] + potassium [cytosol] + phosphate [cytosol]
2. NAD(P) transhydrogenase, periplasmatic, EC 1.6.1.1
   2 H+ [periplasm] + NADH [cytosol] + NADP+ [cytosol] => 2 H+ [cytosol] + NAD+ [cytosol] + NADPH [cytosol]
Subsystem: Drug metabolism

1. Isopentenyl-Diphosphate D-Isomerase, EC 5.3.3.2
   Isopentenyl diphosphate <=> Dimethylallyl diphosphate  (cytosol)
   Genes: ERR2221194.contigs.RAST.CDS.586
Subsystem: Squalene and cholesterol synthesis

1. nitric oxide dioxygenase, EC 1.14.12.17
   NADH + 2 Nitric oxide + 2 O2 => H+ + NAD+ + 2 Nitrate  (cytosol)
   Genes: ERR2221194.contigs.RAST.CDS.3773
2. nitric oxide dioxygenase, EC 1.14.12.17
   NADPH + 2 Nitric oxide + 2 O2 => H+ + NADP+ + 2 Nitrate  (cytosol)
   Genes: ERR2221194.contigs.RAST.CDS.3773
Subsystem: Nitrogen metabolism

1. Inorganic Diphosphatase, EC 3.6.1.1
   H2O + Diphosphate => H+ + 2 phosphate  (cytosol)
   Genes: ERR2221194.contigs.RAST.CDS.3329
Subsystem: Oxidative phosphorylation

1. RE1944, EC 2.3.1.65
   ATP + Lipoate <=> lipoyl-AMP(1-) + Diphosphate  (cytosol)
   Genes: ERR2221194.contigs.RAST.CDS.3172 or ERR2221194.contigs.RAST.CDS.3171
Subsystem: Lipoate metabolism

1. Selenophosphate Synthase, EC 2.7.9.3
   ATP + H2O + Selenide => AMP + phosphate + Selenophosphate  (cytosol)
   Genes: ERR2221194.contigs.RAST.CDS.2552
Subsystem: Selenoamino acid metabolism